# Cellular respiration > tricarboxylic acid cycle > mitochondrial NAD-dependent malate dehydrogenase

Organism: Miscanthus sinensis
Source: MapMan bin assignment (PLAZA 5.0)

Genes assigned to this bin (2):
- Misin16G242900
- Misin17G250400

Identifier: 2.3.8
Parent bin: Cellular respiration > tricarboxylic acid cycle
